Organism: Homo sapiens

Components:
- AP1G2 (AP-1 complex subunit gamma-like 2, UniProt O75843)
- AP1S2 (AP-1 complex subunit sigma-2, UniProt P56377)
- MEA1 (Male-enhanced antigen 1, UniProt Q16626)
- AP1AR (AP-1 complex-associated regulatory protein, UniProt Q63HQ0)
- AFTPH (Aftiphilin, UniProt Q6ULP2)
- AP1S3 (AP-1 complex subunit sigma-3, UniProt Q96PC3)
- KIF13A (Kinesin-like protein KIF13A, UniProt Q9H1H9)
- HEATR5B (HEAT repeat-containing protein 5B, UniProt Q9P2D3)
- SYNRG (Synergin gamma, UniProt Q9UMZ2)
- AP1M2 (AP-1 complex subunit mu-2, UniProt Q9Y6Q5)

hu.MAP: huMAP3_03095.1
Evidence: machine learning method evidence used in automatic assertion (ECO:0008004)

Complex: Predicted complex AFTPH-AP1AR-AP1G2-AP1M2 and others
Complex Portal accession: CPX-25277